Organism: Parahaliea aestuarii. Proteins placed by automatic annotation (unreviewed entries).

Sub-pathway: lipid IV(A) from (3R)-3-hydroxytetradecanoyl-[acyl-carrier-protein] and UDP-N-acetyl-alpha-D-glucosamine
Step 1 of 6: acyl-[acyl-carrier-protein]--UDP-N-acetylglucosamine O-acyltransferase (EC 2.3.1.129). Genes: lpxA (FVW59_16905, A0A5C8ZQS6)
  a (3R)-hydroxyacyl-[ACP] + UDP-N-acetyl-alpha-D-glucosamine = a UDP-3-O-[(3R)-3-hydroxyacyl]-N-acetyl-alpha-D-glucosamine + holo-[ACP] [RHEA:67812]
Step 2 of 6: UDP-3-O-acyl-N-acetylglucosamine deacetylase (EC 3.5.1.108). Genes: lpxC (FVW59_03340, A0A5C9A2G1)
  a UDP-3-O-[(3R)-3-hydroxyacyl]-N-acetyl-alpha-D-glucosamine + H2O = a UDP-3-O-[(3R)-3-hydroxyacyl]-alpha-D-glucosamine + acetate [RHEA:67816]
Step 4 of 6: UDP-2,3-diacylglucosamine diphosphatase (EC 3.6.1.54). Genes: lpxH (FVW59_05025, A0A5C9A001)
  UDP-2-N,3-O-bis[(3R)-3-hydroxytetradecanoyl]-alpha-D-glucosamine + H2O = 2-N,3-O-bis[(3R)-3-hydroxytetradecanoyl]-alpha-D-glucosaminyl 1-phosphate + UMP + 2 H(+) [RHEA:25213]
Step 6 of 6: tetraacyldisaccharide 4'-kinase (EC 2.7.1.130). Genes: lpxK (FVW59_04685, A0A5C8ZXF6)
  a lipid A disaccharide + ATP = a lipid IVA + ADP + H(+) [RHEA:67840]

Pathway: lipid IV(A) biosynthesis (glycolipid biosynthesis) in Parahaliea aestuarii.
